Protein modification > glycosylation > N-linked glycosylation > dolichol-phosphate-linked oligosaccharide precursor assembly > alpha-1,3-glucosyltransferase (ALG6)
Setaria italica, MapMan bin assignment (PLAZA 5.0)

Identifier: 18.1.1.4.9
Parent bin: Protein modification > glycosylation > N-linked glycosylation > dolichol-phosphate-linked oligosaccharide precursor assembly

Genes assigned to this bin (1):
- Seita.9G416400
